Organism: Sus scrofa

Inferred computationally, by protein orthology, from the curated human pathway; names of forms and residue numbers follow that pathway's proteins.

Steps in order:

Reaction 1: Activated FGFR4 binds FRS2
FRS2(1-508) + Activated FGFR4 -> Activated FGFR4:FRS2
Location: plasma membrane
Where:
  Activated FGFR4 = any of Activated FGFR4 homodimer, Activated FGFR4 bound to FGF19:BetaKlotho
  Activated FGFR4 homodimer = complex of 2 p-5Y-FGFR4, HS, 2 FGFR4-binding FGFs
  p-5Y-FGFR4: with O4'-phospho-L-tyrosine at 643, O4'-phospho-L-tyrosine at 642, O4'-phospho-L-tyrosine at 719, O4'-phospho-L-tyrosine at 754, O4'-phospho-L-tyrosine at 764
  HS = heparan sulfate
  FGFR4-binding FGFs = any of FGF1, FGF2(143-288), FGF4, FGF6, FGF8-1, FGF9, FGF16, FGF17-1, FGF18, FGF19, FGF20, GalNAc-T178-FGF23(25-251)
  GalNAc-T178-FGF23(25-251): with O-(N-acetylamino)galactosyl-L-threonine at 178
  Activated FGFR4 bound to FGF19:BetaKlotho = complex of 2 KLB, 2 p-5Y-FGFR4, 2 FGF19
  Activated FGFR4:FRS2 = complex of FRS2(1-508), Activated FGFR4
PMID: 10629055, 9660748, 18373495
Follows, from another pathway: Autocatalytic phosphorylation of FGFR4; Autocatalytic phosphorylation of BetaKlotho-bound FGFR4
Leads to: step 2

Reaction 2: Activated FGFR4 phosphorylates FRS2
6 ATP [cytosol] + Activated FGFR4:FRS2 [plasma membrane] -> 6 ADP [cytosol] + Activated FGFR4:p-FRS2 [plasma membrane]
Catalysed by: Activated FGFR4:FRS2 [plasma membrane], protein tyrosine kinase activity (EC 2.7.10.2)
Negative regulators: Activated FGFR4:p-8T-FRS2 [plasma membrane]
Where:
  Activated FGFR4:p-FRS2 = complex of p-6Y-FRS2(1-508), Activated FGFR4
  p-6Y-FRS2(1-508): with O4'-phospho-L-tyrosine at 436, O4'-phospho-L-tyrosine at 196, O4'-phospho-L-tyrosine at 306, O4'-phospho-L-tyrosine at 349, O4'-phospho-L-tyrosine at 392, O4'-phospho-L-tyrosine at 471
  Activated FGFR4:p-8T-FRS2 = complex of Activated FGFR4, p-8T-FRS2
  p-8T-FRS2: with O-phospho-L-threonine at 132, O-phospho-L-threonine at 135, O-phospho-L-threonine at 138, O-phospho-L-threonine at 376, O-phospho-L-threonine at 452, O-phospho-L-threonine at 455, O-phospho-L-threonine at 458, O-phospho-L-threonine at 463
PMID: 12026167, 9182757, 9632781, 8780727
Leads to: step 7, step 5
Leads on, in another pathway, to: Activated FGFR4:p-FRS2 binds GRB2:GAB1:PIK3R1

Reaction 3: Activated FGFR4 binds FRS3
FRS3 + Activated FGFR4 -> Activated FGFR4:FRS3
Location: plasma membrane
Where:
  Activated FGFR4:FRS3 = complex of FRS3, Activated FGFR4
PMID: 15094036, 19187780, 10629055, 9660748
Follows, from another pathway: Autocatalytic phosphorylation of FGFR4; Autocatalytic phosphorylation of BetaKlotho-bound FGFR4
Leads to: step 4

Reaction 4: Activated FGFR4 phosphorylates FRS3
5 ATP [cytosol] + Activated FGFR4:FRS3 [plasma membrane] -> 5 ADP [cytosol] + Activated FGFR4:p-FRS3 [plasma membrane]
Catalysed by: Activated FGFR4:FRS3 [plasma membrane], protein tyrosine kinase activity (EC 2.7.10.2)
Where:
  Activated FGFR4:p-FRS3 = complex of Activated FGFR4, phospho-FRS3
  phospho-FRS3: with O4'-phospho-L-tyrosine at 192, O4'-phospho-L-tyrosine at 287, O4'-phospho-L-tyrosine at 322, O4'-phospho-L-tyrosine at 417, O4'-phospho-L-tyrosine at 455
PMID: 12419216, 9182757
Leads to: step 7, step 5

Reaction 5: Activated FGFR4:p-FRS binds GRB2:SOS1
Activated FGFR4:p-FRS [plasma membrane] + GRB2-1:SOS1 [cytosol] -> Activated FGFR4:p-FRS2:GRB2:SOS1 [plasma membrane]
Where:
  Activated FGFR4:p-FRS = any of Activated FGFR4:p-FRS2, Activated FGFR4:p-FRS3
  GRB2-1:SOS1 = complex of SOS1, GRB2-1
  Activated FGFR4:p-FRS2:GRB2:SOS1 = complex of Activated FGFR4:p-FRS, GRB2-1:SOS1
PMID: 9182757, 11447289, 7559490, 8780727, 11353842
Leads to: step 6
Leads on, in another pathway, to: RAS GEFs promote RAS nucleotide exchange

Reaction 6: Activated FGFR4:p-FRS2:GRB2:SOS1 activates RAS nucleotide exchange
GTP [cytosol] + p21 RAS:GDP [plasma membrane] -> GDP [cytosol] + p21 RAS:GTP [plasma membrane]
Catalysed by: Activated FGFR4:p-FRS2:GRB2:SOS1 [plasma membrane], guanyl-nucleotide exchange factor activity
Where:
  p21 RAS:GDP = complex of GDP, mature p21 RAS
  mature p21 RAS = any of S-Farn-Me-PalmS KRAS4A, S-Farn-Me PalmS NRAS, S-Farn-Me-2xPalmS HRAS
  S-Farn-Me-PalmS KRAS4A: with S-farnesyl-L-cysteine methyl ester at 186, S-palmitoyl-L-cysteine at 180
  S-Farn-Me PalmS NRAS: with S-farnesyl-L-cysteine methyl ester at 186, S-palmitoyl-L-cysteine at 181
  S-Farn-Me-2xPalmS HRAS: with S-farnesyl-L-cysteine methyl ester at 186, S-palmitoyl-L-cysteine at 181, S-palmitoyl-L-cysteine at 184
  p21 RAS:GTP = complex of GTP, mature p21 RAS
PMID: 8493579

Reaction 7: Activated FGFR4:p-FRS bind to PPTN11
PTPN11 [cytosol] + Activated FGFR4:p-FRS [plasma membrane] -> Activated FGFR4:p-FRS:PTPN11 [plasma membrane]
Where:
  Activated FGFR4:p-FRS:PTPN11 = complex of PTPN11, Activated FGFR4:p-FRS
PMID: 9632781, 14534538
Leads to: step 9, step 8

Reaction 8: Activated FGFR4 phosphorylates PPTN11
2 ATP [cytosol] + Activated FGFR4:p-FRS:PTPN11 [plasma membrane] -> 2 ADP [cytosol] + Activated FGFR4:p-FRS:p-PTPN11 [plasma membrane]
Catalysed by: Activated FGFR4:p-FRS:PTPN11 [plasma membrane], protein tyrosine kinase activity (EC 2.7.10.2)
Where:
  Activated FGFR4:p-FRS:p-PTPN11 = complex of p-Y542,Y580-PTPN11, Activated FGFR4:p-FRS
  p-Y542,Y580-PTPN11: with O4'-phospho-L-tyrosine at 542, O4'-phospho-L-tyrosine at 580
PMID: 9299490, 14534538, 18373495
Leads on, in another pathway, to: p-CBL:GRB2 binds p-FRS2:activated FGFR4; Activated FGFR4:p-FRS2:p-PPTN11 binds GRB2:GAB1:PI3KR1

Reaction 9: Activated FGFR4:p-FRS:p-PTPN11 activates RAS nucleotide exchange
GTP [cytosol] + p21 RAS:GDP [plasma membrane] -> GDP [cytosol] + p21 RAS:GTP [plasma membrane]
Activators (+): Activated FGFR4:p-FRS:p-PTPN11 [plasma membrane]
PMID: 17227708, 9632781, 18452557

Participating genes (22): FGF1, FGF16, FGF17, FGF18, FGF19, FGF2, FGF20, FGF23, FGF4, FGF6, FGF8, FGF9, FGFR4, FRS2, FRS3, GRB2, HRAS, KLB, KRAS, NRAS, PTPN11, SOS1

Name of the pathway: FRS-mediated FGFR4 signaling
Reactome R-SSC-5654712

Parent pathway: Downstream signaling of activated FGFR4

PMID: 9182757, 11447289, 16682955, 10377388, 15863030, 18452557